AMP biosynthesis via de novo pathway in Xenorhabdus poinarii G6

Class: Purine metabolism. Proteins placed by automatic annotation (unreviewed entries).

Sub-pathway: AMP from IMP
Step 1 of 2: adenylosuccinate synthase (EC 6.3.4.4). Genes: purA (XPG1_3430, A0A068R807)
  IMP + L-aspartate + GTP = N(6)-(1,2-dicarboxyethyl)-AMP + GDP + phosphate + 2 H(+) [RHEA:15753]
Step 2 of 2: adenylosuccinate lyase (EC 4.3.2.2). Genes: purB (XPG1_1354, A0A068R1S9)
  (2S)-2-[5-amino-1-(5-phospho-beta-D-ribosyl)imidazole-4-carboxamido]succinate = 5-amino-1-(5-phospho-beta-D-ribosyl)imidazole-4-carboxamide + fumarate [RHEA:23920]
  N(6)-(1,2-dicarboxyethyl)-AMP = fumarate + AMP [RHEA:16853]
